MapMan bin: RNA processing > pre-mRNA splicing > spliceosome-associated non-snRNP MOS4-associated complex (MAC) > associated components > component SYF2
Species: Anthoceros agrestis
Database: MapMan bin assignment (PLAZA 5.0)
Identifier: 16.2.5.2.7
Parent bin: RNA processing > pre-mRNA splicing > spliceosome-associated non-snRNP MOS4-associated complex (MAC) > associated components

Genes assigned to this bin (1):
- AagrBONN_evm.TU.Sc2ySwM_344.1326
